Gut microbiome atlas model msp_1728: Glutathione metabolism
Organism: unclassified Sutterellaceae (metagenomic species pangenome msp_1728)
5 reactions.
The model file names no subsystems; reactions are grouped by the subsystem or pathway that their identifiers have in BiGG, VMH, KEGG or MetaCyc, so a group may be only a fragment of its pathway.

1. glutathione hydralase (periplasmic) (rxn00350), EC 2.3.2.2, 3.4.11.4
   H2O + GSH <=> L-Glutamate + Cys-Gly  (cytosol)

2. L-Glutamate:L-cysteine gamma-ligase (ADP-forming) (rxn00646), EC 6.3.2.2
   ATP + L-Glutamate + L-Cysteine => ADP + Phosphate + H+ + gamma-Glutamylcysteine  (cytosol)

3. membrane alanyl aminopeptidase (rxn00650), EC 3.4.11.2, 3.4.11.1, 3.4.11.23, 3.4.13.3
   H2O + Cys-Gly <=> Glycine + L-Cysteine  (cytosol)

4. 2'-deoxyribonucleoside-diphosphate:tryparedoxin-disulfide (rxn12053), EC 1.17.4.1
   H2O + 2'-Deoxyribonucleoside diphosphate + Tryparedoxin disulfide => 2 H+ + Ribonucleoside diphosphate + Tryparedoxin  (cytosol)

5. 2'-deoxyribonucleoside-diphosphate:trypanothione-disulfide (rxn12054), EC 1.17.4.1
   TSH + Ribonucleoside diphosphate => H2O + TSST + 2'-Deoxyribonucleoside diphosphate  (cytosol)